One subsystem of AGORA2 Kingella denitrificans ATCC 33394, a genome-scale metabolic model of Kingella denitrificans ATCC 33394, version 2.01: 131 reactions and 17 genes.
Reactions are grouped by the subsystem they have in other AGORA2 strains.

- 14-methyl-hexa-decanoyl-ACP + CoA ⇌ acyl carrier protein + fa12coa,Anteiso-C17:0 CoA Anteisoheptadecanoyl-CoA in the cytoplasm. 14-methyl-hexa-decanoyl-ACP[acyl-carrier-protein] transferase (EC 2.3.1.180), encoded by HMPREF9098_RS00190.
- 2-methylbutanoyl-CoA(4-) + acyl carrier protein ⇌ 2-methylbutanoyl-ACP,2-methylbutyryl-ACP + CoA in the cytoplasm. 2-methylbutanoyl-CoA[acyl-carrier-protein] transferase (EC 2.3.1.180), encoded by HMPREF9098_RS00190.
- 12-methyl-tetra-decanoyl-ACP + CoA ⇌ acyl carrier protein + fa4coa,Anteiso-C15:0 CoA Anteisopentadecanoyl-CoA in the cytoplasm. 12-methyl-tetra-decanoyl-ACP[acyl-carrier-protein] transferase (EC 2.3.1.180), encoded by HMPREF9098_RS00190.
- acyl carrier protein + isobutyryl-CoA(4-) ⇌ 2-methylpropionyl-ACP,isobutyryl-ACP + CoA in the cytoplasm. 2-methylpropionyl-CoA[acyl-carrier-protein] transferase (EC 2.3.1.180), encoded by HMPREF9098_RS00190.
- 14-methyl-pentadecanoyl-ACP + CoA ⇌ acyl carrier protein + fa6coa,Iso-C16:0 CoA Isohexadecanoyl-CoA in the cytoplasm. 14-methyl-pentadecanoyl-ACP[acyl-carrier-protein] transferase (EC 2.3.1.180), encoded by HMPREF9098_RS00190.
- 15-methyl-hexa-decanoyl-ACP + CoA ⇌ acyl carrier protein + fa11coa, Iso-C17:0 CoA Isoheptadecanoyl-CoA in the cytoplasm. 15-methyl-hexa-decanoyl-ACP[acyl-carrier-protein] transferase (EC 2.3.1.180), encoded by HMPREF9098_RS00190.
- 13-methyl-tetra-decanoyl-ACP + CoA ⇌ acyl carrier protein + fa3coa,Iso-C15:0 CoA Isopentadecanoyl-CoA in the cytoplasm. 13-methyl-tetra-decanoyl-ACP[acyl-carrier-protein] transferase (EC 2.3.1.180), encoded by HMPREF9098_RS00190.
- 12-methyl-tridecanoyl-ACP + CoA ⇌ acyl carrier protein + fa1coa,Iso-C14:0 CoA Isotetradecanoyl-CoA in the cytoplasm. 12-methyl-tridecanoyl-ACP[acyl-carrier-protein] transferase (EC 2.3.1.180), encoded by HMPREF9098_RS00190.
- acyl carrier protein + Isovaleryl-CoA ⇌ 3-methylbutanoyl-ACP,isovaleryl-ACP + CoA in the cytoplasm. 3-methylbutanoyl-CoA[acyl-carrier-protein] transferase (EC 2.3.1.180), encoded by HMPREF9098_RS00190.
- CoA + Palmitoyl-ACP (n-C16:0ACP) ⇌ acyl carrier protein + Palmitoyl-CoA (n-C16:0CoA) in the cytoplasm. hexadecanoyl-ACP[acyl-carrier-protein] transferase (EC 2.3.1.180), encoded by HMPREF9098_RS00190.
- CoA + Octadecanoyl-ACP (n-C18:0ACP) ⇌ acyl carrier protein + Stearoyl-CoA (n-C18:0CoA) in the cytoplasm. stearyl-ACP[acyl-carrier-protein] transferase (EC 2.3.1.180), encoded by HMPREF9098_RS00190.
- CoA + Myristoyl-ACP (n-C14:0ACP) ⇌ acyl carrier protein + Tetradecanoyl-CoA (n-C14:0CoA) in the cytoplasm. tetradecanoyl-ACP[acyl-carrier-protein] transferase (EC 2.3.1.180), encoded by HMPREF9098_RS00190.
- 1-tetradecanoyl-sn-glycerol 3-phosphate + Tetradecanoyl-CoA (n-C14:0CoA) → CoA + 1,2-ditetradecanoyl-sn-glycerol 3-phosphate in the cytoplasm. myristoyl-1-acylglycerol-3-phosphate O-acyltransferase (EC 2.3.1.51), encoded by HMPREF9098_RS10570 or HMPREF9098_RS00645 or HMPREF9098_RS09465.
- CTP + H+ + 1,2-ditetradecanoyl-sn-glycerol 3-phosphate → CDP-1,2-ditetradecanoylglycerol + Diphosphate in the cytoplasm. CDP-diacylglycerol synthetase (n-C14:0) (EC 2.7.7.41), encoded by HMPREF9098_RS00640 or HMPREF9098_RS06660.
- CDP-1,2-ditetradecanoylglycerol + Glycerol 3-phosphate → CMP + H+ + Phosphatidylglycerophosphate (ditetradecanoyl, n-C14:0) in the cytoplasm. Phosphatidylglycerol synthase (n-C14:0) (EC 2.7.8.5), encoded by HMPREF9098_RS04170.
- H2O + Phosphatidylglycerophosphate (ditetradecanoyl, n-C14:0) → Phosphatidylglycerol (ditetradecanoyl, n-C14:0) + phosphate in the cytoplasm. phosphatidylglycerol phosphate phosphatase (n-C14:0) (EC 3.1.3.27), encoded by HMPREF9098_RS06305.
- 2 Phosphatidylglycerol (ditetradecanoyl, n-C14:0) ⇌ cardiolipin (tetratetradecanoyl, n-C14:0) + Glycerol in the cytoplasm. myristoyl-cardiolipin synthase (EC 2.7.8.-), encoded by HMPREF9098_RS04330 or HMPREF9098_RS09635.
- 2 Phosphatidylglycerol (dihexadecanoyl, n-C16:0) ⇌ cardiolipin (tetrahexadecanoyl, n-C16:0) + Glycerol in the cytoplasm. palmitoyl-cardiolipin synthase (EC 2.7.8.-), encoded by HMPREF9098_RS09635 or HMPREF9098_RS04330.
- 2 Phosphatidylglycerol (dioctadecanoyl, n-C18:0) ⇌ cardiolipin (tetraoctadecanoyl, n-C18:0) + Glycerol in the cytoplasm. stearoyl-cardiolipin synthase (EC 2.7.8.-), encoded by HMPREF9098_RS09635 or HMPREF9098_RS04330.
- 2 Phosphatidylglycerol (12-methyl-tetradecanoyl, anteiso-C15) ⇌ cardiolipin (12-methyl-tetradecanoyl, anteiso-C15) + Glycerol in the cytoplasm. anteisopentadecanoyl-cardiolipin synthase (EC 2.7.8.-), encoded by HMPREF9098_RS04330 or HMPREF9098_RS09635.
- 2 Phosphatidylglycerol (14-methyl-hexadecanoyl, anteiso-C17) ⇌ cardiolipin (14-methyl-hexadecanoyl, anteiso-C17) + Glycerol in the cytoplasm. anteisoheptadecanoyl-cardiolipin synthase (EC 2.7.8.-), encoded by HMPREF9098_RS09635 or HMPREF9098_RS04330.
- 2 Phosphatidylglycerol (12-methyltridecanoyl, iso-C14) ⇌ cardiolipin (12-methyl-tridecanoyl, iso-C14) + Glycerol in the cytoplasm. isotetradecanoyl-cardiolipin synthase (EC 2.7.8.-), encoded by HMPREF9098_RS09635 or HMPREF9098_RS04330.
- 2 Phosphatidylglycerol (13-methyltetradecanoyl, iso-C15) ⇌ cardiolipin (13-methyl-tetradecanoyl, iso-C15) + Glycerol in the cytoplasm. isopentadecanoyl-cardiolipin synthase (EC 2.7.8.-), encoded by HMPREF9098_RS09635 or HMPREF9098_RS04330.
- 2 Phosphatidylglycerol (14-methylpentadecanoyl, iso-C16) ⇌ cardiolipin (14-methyl-pentadecanoyl, iso-C16) + Glycerol in the cytoplasm. isohexadecanoyl-cardiolipin synthase (EC 2.7.8.-), encoded by HMPREF9098_RS09635 or HMPREF9098_RS04330.
- 2 Phosphatidylglycerol (15-methyl-hexadecanoyl, iso-C17) ⇌ cardiolipin (15-methyl-hexadecanoyl, iso-C17) + Glycerol in the cytoplasm. isoheptadecanoyl-cardiolipin synthase (EC 2.7.8.-), encoded by HMPREF9098_RS09635 or HMPREF9098_RS04330.
- Glycerol + NAD+ → glycerone + H+ + NADH in the cytoplasm. Glycerol dehydrogenase (EC 1.1.1.6), encoded by HMPREF9098_RS05925.
- CDP-1,2-ditetradecanoylglycerol + L-serine → CMP + H+ + phosphatidylserine (ditetradecanoyl, n-C14:0) in the cytoplasm. Phosphatidylserine syntase (n-C14:0) (EC 2.7.8.8), encoded by HMPREF9098_RS05795.
- H+ + phosphatidylserine (ditetradecanoyl, n-C14:0) → CO2 + phosphatidylethanolamine (ditetradecanoyl, n-C14:0) in the cytoplasm. Phosphatidylserine decarboxylase (n-C14:0) (EC 4.1.1.65), encoded by HMPREF9098_RS02040.
- 1-octadecanoyl-sn-glycerol 3-phosphate + Stearoyl-CoA (n-C18:0CoA) → CoA + 1,2-dioctadecanoyl-sn-glycerol 3-phosphate in the cytoplasm. stearoyl-1-acylglycerol-3-phosphate O-acyltransferase (EC 2.3.1.51), encoded by HMPREF9098_RS10570 or HMPREF9098_RS00645 or HMPREF9098_RS09465.
- CTP + H+ + 1,2-dioctadecanoyl-sn-glycerol 3-phosphate → CDP-1,2-dioctadecanoylglycerol + Diphosphate in the cytoplasm. CDP-diacylglycerol synthetase (n-C18:0) (EC 2.7.7.41), encoded by HMPREF9098_RS06660 or HMPREF9098_RS00640.
- CDP-1,2-dioctadecanoylglycerol + Glycerol 3-phosphate → CMP + H+ + Phosphatidylglycerophosphate (dioctadecanoyl, n-C18:0) in the cytoplasm. Phosphatidylglycerol synthase (n-C18:0) (EC 2.7.8.5), encoded by HMPREF9098_RS04170.
- H2O + Phosphatidylglycerophosphate (dioctadecanoyl, n-C18:0) → Phosphatidylglycerol (dioctadecanoyl, n-C18:0) + phosphate in the cytoplasm. phosphatidylglycerol phosphate phosphatase (n-C18:0) (EC 3.1.3.27), encoded by HMPREF9098_RS06305.
- CDP-1,2-dioctadecanoylglycerol + L-serine → CMP + H+ + phosphatidylserine (dioctadecanoyl, n-C18:0) in the cytoplasm. Phosphatidylserine syntase (n-C18:0) (EC 2.7.8.8), encoded by HMPREF9098_RS05795.
- H+ + phosphatidylserine (dioctadecanoyl, n-C18:0) → CO2 + phosphatidylethanolamine (dioctadecanoyl, n-C18:0) in the cytoplasm. Phosphatidylserine decarboxylase (n-C18:0) (EC 4.1.1.65), encoded by HMPREF9098_RS02040.
- 1-hexadecanoyl-sn-glycerol 3-phosphate + Palmitoyl-CoA (n-C16:0CoA) → CoA + 1,2-dihexadecanoyl-sn-glycerol 3-phosphate in the cytoplasm. palmitoyl-1-acylglycerol-3-phosphate O-acyltransferase (EC 2.3.1.51), encoded by HMPREF9098_RS09465 or HMPREF9098_RS00645 or HMPREF9098_RS10570.
- CTP + H+ + 1,2-dihexadecanoyl-sn-glycerol 3-phosphate → CDP-1,2-dihexadecanoylglycerol + Diphosphate in the cytoplasm. CDP-diacylglycerol synthetase (n-C16:0) (EC 2.7.7.41), encoded by HMPREF9098_RS06660 or HMPREF9098_RS00640.
- CDP-1,2-dihexadecanoylglycerol + Glycerol 3-phosphate → CMP + H+ + Phosphatidylglycerophosphate (dihexadecanoyl, n-C16:0) in the cytoplasm. Phosphatidylglycerol synthase (n-C16:0) (EC 2.7.8.5), encoded by HMPREF9098_RS04170.
- H2O + Phosphatidylglycerophosphate (dihexadecanoyl, n-C16:0) → Phosphatidylglycerol (dihexadecanoyl, n-C16:0) + phosphate in the cytoplasm. phosphatidylglycerol phosphate phosphatase (n-C16:0) (EC 3.1.3.27), encoded by HMPREF9098_RS06305.
- CDP-1,2-dihexadecanoylglycerol + L-serine → CMP + H+ + phosphatidylserine (dihexadecanoyl, n-C16:0) in the cytoplasm. Phosphatidylserine syntase (n-C16:0) (EC 2.7.8.8), encoded by HMPREF9098_RS05795.
- H+ + phosphatidylserine (dihexadecanoyl, n-C16:0) → CO2 + phosphatidylethanolamine (dihexadecanoyl, n-C16:0) in the cytoplasm. Phosphatidylserine decarboxylase (n-C16:0) (EC 4.1.1.65), encoded by HMPREF9098_RS02040.
- 1-isotetradecanoyl-sn-glycerol 3-phosphate (12-methyl-tridecanoyl, iso-C14) + fa1coa,Iso-C14:0 CoA Isotetradecanoyl-CoA → CoA + H+ + 1,2-diisotetradecanoyl-sn-glycerol 3-phosphate (12-methyl-tridecanoyl, iso-C14) in the cytoplasm. isotetradecanoyl-1-acylglycerol-3-phosphate O-acyltransferase (EC 2.3.1.51), encoded by HMPREF9098_RS09465 or HMPREF9098_RS10570 or HMPREF9098_RS00645.
- CTP + H+ + 1,2-diisotetradecanoyl-sn-glycerol 3-phosphate (12-methyl-tridecanoyl, iso-C14) → CDP-1,2-diisotetradecanoylglycerol (12-methyl-tridecanoyl, iso-C14) + Diphosphate in the cytoplasm. isotetradecanoyl-phosphatidate cytidylyltransferase (EC 2.7.7.41), encoded by HMPREF9098_RS00640 or HMPREF9098_RS06660.
- CDP-1,2-diisotetradecanoylglycerol (12-methyl-tridecanoyl, iso-C14) + Glycerol 3-phosphate → CMP + H+ + Phosphatidylglycerophosphate (12-methyltridecanoyl, iso-C14) in the cytoplasm. isotetradecanoyl-CDPdiacylglycerolsn-glycerol-3-phosphate 3-phosphatidyltransferase (EC 2.7.8.5), encoded by HMPREF9098_RS04170.
- H2O + Phosphatidylglycerophosphate (12-methyltridecanoyl, iso-C14) → Phosphatidylglycerol (12-methyltridecanoyl, iso-C14) + phosphate in the cytoplasm. isotetradecanoyl-Phosphatidylglycerophosphate phosphohydrolase (EC 3.1.3.27), encoded by HMPREF9098_RS06305.
- CDP-1,2-diisotetradecanoylglycerol (12-methyl-tridecanoyl, iso-C14) + L-serine → CMP + H+ + Phosphatidylserine (12-methyl-tridecanoyl, iso-C14) in the cytoplasm. isotetradecanoyl-CDPdiacylglycerol-serine O-phosphatidyltransferase (EC 2.7.8.8), encoded by HMPREF9098_RS05795.
- H+ + Phosphatidylserine (12-methyl-tridecanoyl, iso-C14) → CO2 + Phosphatidylethanolamine (12-methyl-tridecanoyl, iso-C14) in the cytoplasm. isotetradecanoyl-phosphatidylserine decarboxylase (EC 4.1.1.65), encoded by HMPREF9098_RS02040.
- Glycerol 3-phosphate + H+ + fa1coa,Iso-C14:0 CoA Isotetradecanoyl-CoA → 1-isotetradecanoyl-sn-glycerol 3-phosphate (12-methyl-tridecanoyl, iso-C14) + CoA in the cytoplasm. isotetradecanoyl-glycerol-3-phosphate O-acyltransferase (EC 2.3.1.15), encoded by HMPREF9098_RS06405 and HMPREF9098_RS00620.
- 1-isopentadecanoyl-sn-glycerol 3-phosphate (13-methyl-tetradecanoyl, iso-C15) + fa3coa,Iso-C15:0 CoA Isopentadecanoyl-CoA → CoA + H+ + 1,2-diisopentadecanoyl-sn-glycerol 3-phosphate (13-methyl-tetradecanoyl, iso-C15) in the cytoplasm. isopentadecanoyl-1-acylglycerol-3-phosphate O-acyltransferase (EC 2.3.1.51), encoded by HMPREF9098_RS00645 or HMPREF9098_RS10570 or HMPREF9098_RS09465.
- CTP + H+ + 1,2-diisopentadecanoyl-sn-glycerol 3-phosphate (13-methyl-tetradecanoyl, iso-C15) → CDP-1,2-diisopentadecanoylglycerol (13-methyl-tetradecanoyl, iso-C15) + Diphosphate in the cytoplasm. isopentadecanoyl-phosphatidate cytidylyltransferase (EC 2.7.7.41), encoded by HMPREF9098_RS00640 or HMPREF9098_RS06660.
- CDP-1,2-diisopentadecanoylglycerol (13-methyl-tetradecanoyl, iso-C15) + Glycerol 3-phosphate → CMP + H+ + Phosphatidylglycerophosphate (13-methyltetradecanoyl, iso-C15) in the cytoplasm. isopentadecanoyl-CDPdiacylglycerolsn-glycerol-3-phosphate 3-phosphatidyltransferase (EC 2.7.8.5), encoded by HMPREF9098_RS04170.
- H2O + Phosphatidylglycerophosphate (13-methyltetradecanoyl, iso-C15) → Phosphatidylglycerol (13-methyltetradecanoyl, iso-C15) + phosphate in the cytoplasm. isopentadecanoyl-Phosphatidylglycerophosphate phosphohydrolase (EC 3.1.3.27), encoded by HMPREF9098_RS06305.
- CDP-1,2-diisopentadecanoylglycerol (13-methyl-tetradecanoyl, iso-C15) + L-serine → CMP + H+ + Phosphatidylserine (13-methyl-tetradecanoyl, iso-C15) in the cytoplasm. isopentadecanoyl-CDPdiacylglycerol-serine O-phosphatidyltransferase (EC 2.7.8.8), encoded by HMPREF9098_RS05795.
- H+ + Phosphatidylserine (13-methyl-tetradecanoyl, iso-C15) → CO2 + Phosphatidylethanolamine (13-methyl-tetradecanoyl, iso-C15) in the cytoplasm. isopentadecanoyl-phosphatidylserine decarboxylase (EC 4.1.1.65), encoded by HMPREF9098_RS02040.
- Glycerol 3-phosphate + H+ + fa3coa,Iso-C15:0 CoA Isopentadecanoyl-CoA → 1-isopentadecanoyl-sn-glycerol 3-phosphate (13-methyl-tetradecanoyl, iso-C15) + CoA in the cytoplasm. isopentadecanoyl-glycerol-3-phosphate O-acyltransferase (EC 2.3.1.15), encoded by HMPREF9098_RS00620 and HMPREF9098_RS06405.
- 1-isoheptadecanoyl-sn-glycerol 3-phosphate (15-methyl-hexadecanoyl, iso-C17) + fa11coa, Iso-C17:0 CoA Isoheptadecanoyl-CoA → CoA + 1,2-diisoheptadecanoyl-sn-glycerol 3-phosphate (15-methyl-hexadecanoyl, iso-C17) in the cytoplasm. isoheptadecanoyl-1-acylglycerol-3-phosphate O-acyltransferase (EC 2.3.1.51), encoded by HMPREF9098_RS09465 or HMPREF9098_RS10570 or HMPREF9098_RS00645.
- CTP + H+ + 1,2-diisoheptadecanoyl-sn-glycerol 3-phosphate (15-methyl-hexadecanoyl, iso-C17) → CDP-1,2-diisoheptadecanoylglycerol (15-methyl-hexadecanoyl, iso-C17) + Diphosphate in the cytoplasm. isoheptadecanoyl-phosphatidate cytidylyltransferase (EC 2.7.7.41), encoded by HMPREF9098_RS00640 or HMPREF9098_RS06660.
- CDP-1,2-diisoheptadecanoylglycerol (15-methyl-hexadecanoyl, iso-C17) + Glycerol 3-phosphate → CMP + H+ + Phosphatidylglycerophosphate (15-methyl-hexadecanoyl, iso-C17) in the cytoplasm. isoheptadecanoyl-CDPdiacylglycerolsn-glycerol-3-phosphate 3-phosphatidyltransferase (EC 2.7.8.5), encoded by HMPREF9098_RS04170.
- H2O + Phosphatidylglycerophosphate (15-methyl-hexadecanoyl, iso-C17) → Phosphatidylglycerol (15-methyl-hexadecanoyl, iso-C17) + phosphate in the cytoplasm. isoheptadecanoyl-Phosphatidylglycerophosphate phosphohydrolase (EC 3.1.3.27), encoded by HMPREF9098_RS06305.
- CDP-1,2-diisoheptadecanoylglycerol (15-methyl-hexadecanoyl, iso-C17) + L-serine → CMP + H+ + Phosphatidylserine (15-methyl-hexadecanoyl, iso-C17) in the cytoplasm. isoheptadecanoyl-CDPdiacylglycerol-serine O-phosphatidyltransferase (EC 2.7.8.8), encoded by HMPREF9098_RS05795.
- H+ + Phosphatidylserine (15-methyl-hexadecanoyl, iso-C17) → CO2 + Phosphatidylethanolamine (15-methyl-hexadecanoyl, iso-C17) in the cytoplasm. isoheptadecanoyl-phosphatidylserine decarboxylase (EC 4.1.1.65), encoded by HMPREF9098_RS02040.
- Glycerol 3-phosphate + fa11coa, Iso-C17:0 CoA Isoheptadecanoyl-CoA → 1-isoheptadecanoyl-sn-glycerol 3-phosphate (15-methyl-hexadecanoyl, iso-C17) + CoA in the cytoplasm. isoheptadecanoyl-glycerol-3-phosphate O-acyltransferase (EC 2.3.1.15), encoded by HMPREF9098_RS00620 and HMPREF9098_RS06405.
- 1-isohexadecanoyl-sn-glycerol 3-phosphate (14-methyl-pentadecanoyl, iso-C16) + fa6coa,Iso-C16:0 CoA Isohexadecanoyl-CoA → CoA + H+ + 1,2-diisohexadecanoyl-sn-glycerol 3-phosphate (14-methyl-pentadecanoyl, iso-C16) in the cytoplasm. isohexadecanoyl-1-acylglycerol-3-phosphate O-acyltransferase (EC 2.3.1.51), encoded by HMPREF9098_RS09465 or HMPREF9098_RS10570 or HMPREF9098_RS00645.
- CTP + H+ + 1,2-diisohexadecanoyl-sn-glycerol 3-phosphate (14-methyl-pentadecanoyl, iso-C16) → CDP-1,2-diisohexadecanoylglycerol (14-methyl-pentadecanoyl, iso-C16) + Diphosphate in the cytoplasm. isohexadecanoyl-phosphatidate cytidylyltransferase (EC 2.7.7.41), encoded by HMPREF9098_RS06660 or HMPREF9098_RS00640.
- CDP-1,2-diisohexadecanoylglycerol (14-methyl-pentadecanoyl, iso-C16) + Glycerol 3-phosphate → CMP + H+ + Phosphatidylglycerophosphate (14-methylpentadecanoyl, iso-C16) in the cytoplasm. isohexadecanoyl-CDPdiacylglycerolsn-glycerol-3-phosphate 3-phosphatidyltransferase (EC 2.7.8.5), encoded by HMPREF9098_RS04170.
- H2O + Phosphatidylglycerophosphate (14-methylpentadecanoyl, iso-C16) → Phosphatidylglycerol (14-methylpentadecanoyl, iso-C16) + phosphate in the cytoplasm. isohexadecanoyl-Phosphatidylglycerophosphate phosphohydrolase (EC 3.1.3.27), encoded by HMPREF9098_RS06305.
- CDP-1,2-diisohexadecanoylglycerol (14-methyl-pentadecanoyl, iso-C16) + L-serine → CMP + H+ + Phosphatidylserine (14-methyl-pentadecanoyl, iso-C16) in the cytoplasm. isohexadecanoyl-CDPdiacylglycerol-serine O-phosphatidyltransferase (EC 2.7.8.8), encoded by HMPREF9098_RS05795.
- H+ + Phosphatidylserine (14-methyl-pentadecanoyl, iso-C16) → CO2 + Phosphatidylethanolamine (14-methyl-pentadecanoyl, iso-C16) in the cytoplasm. isohexadecanoyl-phosphatidylserine decarboxylase (EC 4.1.1.65), encoded by HMPREF9098_RS02040.
- Glycerol 3-phosphate + H+ + fa6coa,Iso-C16:0 CoA Isohexadecanoyl-CoA → 1-isohexadecanoyl-sn-glycerol 3-phosphate (14-methyl-pentadecanoyl, iso-C16) + CoA in the cytoplasm. isohexadecanoyl-glycerol-3-phosphate O-acyltransferase (EC 2.3.1.15), encoded by HMPREF9098_RS06405 and HMPREF9098_RS00620.
- 1-anteisopentadecanoyl-sn-glycerol 3-phosphate (12-methyl-tetradecanoyl, anteiso-C15) + fa4coa,Anteiso-C15:0 CoA Anteisopentadecanoyl-CoA → CoA + H+ + 1,2-dianteisopentadecanoyl-sn-glycerol 3-phosphate (12-methyl-tetradecanoyl, anteiso-C15) in the cytoplasm. anteisopentadecanoyl-1-acylglycerol-3-phosphate O-acyltransferase (EC 2.3.1.51), encoded by HMPREF9098_RS09465 or HMPREF9098_RS00645 or HMPREF9098_RS10570.
- CTP + H+ + 1,2-dianteisopentadecanoyl-sn-glycerol 3-phosphate (12-methyl-tetradecanoyl, anteiso-C15) → CDP-1,2-dianteisopentadecanoylglycerol (12-methyl-tetradecanoyl, anteiso-C15) + Diphosphate in the cytoplasm. anteisopentadecanoyl-phosphatidate cytidylyltransferase (EC 2.7.7.41), encoded by HMPREF9098_RS00640 or HMPREF9098_RS06660.
- CDP-1,2-dianteisopentadecanoylglycerol (12-methyl-tetradecanoyl, anteiso-C15) + Glycerol 3-phosphate → CMP + H+ + Phosphatidylglycerophosphate (12-methyl-tetradecanoyl, anteiso-C15) in the cytoplasm. anteisopentadecanoyl-CDPdiacylglycerolsn-glycerol-3-phosphate 3-phosphatidyltransferase (EC 2.7.8.5), encoded by HMPREF9098_RS04170.
- H2O + Phosphatidylglycerophosphate (12-methyl-tetradecanoyl, anteiso-C15) → Phosphatidylglycerol (12-methyl-tetradecanoyl, anteiso-C15) + phosphate in the cytoplasm. anteisopentadecanoyl-Phosphatidylglycerophosphate phosphohydrolase (EC 3.1.3.27), encoded by HMPREF9098_RS06305.
- CDP-1,2-dianteisopentadecanoylglycerol (12-methyl-tetradecanoyl, anteiso-C15) + L-serine → CMP + H+ + Phosphatidylserine (12-methyl-tetradecanoyl, anteiso-C15) in the cytoplasm. anteisopentadecanoyl-CDPdiacylglycerol-serine O-phosphatidyltransferase (EC 2.7.8.8), encoded by HMPREF9098_RS05795.
- H+ + Phosphatidylserine (12-methyl-tetradecanoyl, anteiso-C15) → CO2 + Phosphatidylethanolamine (12-methyl-tetradecanoyl, anteiso-C15) in the cytoplasm. anteisopentadecanoyl-phosphatidylserine decarboxylase (EC 4.1.1.65), encoded by HMPREF9098_RS02040.
- fa4coa,Anteiso-C15:0 CoA Anteisopentadecanoyl-CoA + Glycerol 3-phosphate + H+ → 1-anteisopentadecanoyl-sn-glycerol 3-phosphate (12-methyl-tetradecanoyl, anteiso-C15) + CoA in the cytoplasm. anteisopentadecanoyl-glycerol-3-phosphate O-acyltransferase (EC 2.3.1.15), encoded by HMPREF9098_RS06405 and HMPREF9098_RS00620.
- 1-anteisoheptadecanoyl-sn-glycerol 3-phosphate (14-methyl-hexadecanoyl, anteiso-C17) + fa12coa,Anteiso-C17:0 CoA Anteisoheptadecanoyl-CoA → CoA + 1,2-dianteisoheptadecanoyl-sn-glycerol 3-phosphate (14-methyl-hexadecanoyl, anteiso-C17) in the cytoplasm. anteisoheptadecanoyl-1-acylglycerol-3-phosphate O-acyltransferase (EC 2.3.1.51), encoded by HMPREF9098_RS09465 or HMPREF9098_RS00645 or HMPREF9098_RS10570.
- CTP + H+ + 1,2-dianteisoheptadecanoyl-sn-glycerol 3-phosphate (14-methyl-hexadecanoyl, anteiso-C17) → CDP-1,2-dianteisoheptadecanoylglycerol (14-methyl-hexadecanoyl, anteiso-C17) + Diphosphate in the cytoplasm. anteisoheptadecanoyl-phosphatidate cytidylyltransferase (EC 2.7.7.41), encoded by HMPREF9098_RS00640 or HMPREF9098_RS06660.
- CDP-1,2-dianteisoheptadecanoylglycerol (14-methyl-hexadecanoyl, anteiso-C17) + Glycerol 3-phosphate → CMP + H+ + Phosphatidylglycerophosphate (14-methyl-hexadecanoyl, anteiso-C17) in the cytoplasm. anteisoheptadecanoyl-CDPdiacylglycerolsn-glycerol-3-phosphate 3-phosphatidyltransferase (EC 2.7.8.5), encoded by HMPREF9098_RS04170.
- H2O + Phosphatidylglycerophosphate (14-methyl-hexadecanoyl, anteiso-C17) → Phosphatidylglycerol (14-methyl-hexadecanoyl, anteiso-C17) + phosphate in the cytoplasm. anteisoheptadecanoyl-Phosphatidylglycerophosphate phosphohydrolase (EC 3.1.3.27), encoded by HMPREF9098_RS06305.
- CDP-1,2-dianteisoheptadecanoylglycerol (14-methyl-hexadecanoyl, anteiso-C17) + L-serine → CMP + H+ + Phosphatidylserine (14-methyl-hexadecanoyl, anteiso-C17) in the cytoplasm. anteisoheptadecanoyl-CDPdiacylglycerol-serine O-phosphatidyltransferase (EC 2.7.8.8), encoded by HMPREF9098_RS05795.
- H+ + Phosphatidylserine (14-methyl-hexadecanoyl, anteiso-C17) → CO2 + Phosphatidylethanolamine (14-methyl-hexadecanoyl, anteiso-C17) in the cytoplasm. anteisoheptadecanoyl-phosphatidylserine decarboxylase (EC 4.1.1.65), encoded by HMPREF9098_RS02040.
- fa12coa,Anteiso-C17:0 CoA Anteisoheptadecanoyl-CoA + Glycerol 3-phosphate → 1-anteisoheptadecanoyl-sn-glycerol 3-phosphate (14-methyl-hexadecanoyl, anteiso-C17) + CoA in the cytoplasm. anteisoheptadecanoyl-glycerol-3-phosphate O-acyltransferase (EC 2.3.1.15), encoded by HMPREF9098_RS00620 and HMPREF9098_RS06405.
- 1,2-Diacyl-sn-glycerol (didodecanoyl, n-C12:0) + ATP → ADP + H+ + 1,2-didodecanoyl-sn-glycerol 3-phosphate in the cytoplasm. diacylglycerol kinase (n-C12:0) (EC 2.7.1.107), encoded by HMPREF9098_RS10505.
- CTP + H+ + 1,2-didodecanoyl-sn-glycerol 3-phosphate → CDP-1,2-didodecanoylglycerol + Diphosphate in the cytoplasm. CDP-diacylglycerol synthetase (n-C12:0) (EC 2.7.7.41), encoded by HMPREF9098_RS00640 or HMPREF9098_RS06660.
- CDP-1,2-didodecanoylglycerol + Glycerol 3-phosphate → CMP + H+ + Phosphatidylglycerophosphate (didodecanoyl, n-C12:0) in the cytoplasm. Phosphatidylglycerol synthase (n-C12:0) (EC 2.7.8.5), encoded by HMPREF9098_RS04170.
- H2O + Phosphatidylglycerophosphate (didodecanoyl, n-C12:0) → Phosphatidylglycerol (didodecanoyl, n-C12:0) + phosphate in the cytoplasm. phosphatidylglycerol phosphate phosphatase (n-C14:0) (EC 3.1.3.27), encoded by HMPREF9098_RS06305.
- CDP-1,2-didodecanoylglycerol + L-serine → CMP + H+ + phosphatidylserine (didodecanoyl, n-C12:0) in the cytoplasm. Phosphatidylserine syntase (n-C12:0) (EC 2.7.8.8), encoded by HMPREF9098_RS05795.
- H+ + phosphatidylserine (didodecanoyl, n-C12:0) → CO2 + phosphatidylethanolamine (didodecanoyl, n-C12:0) in the cytoplasm. Phosphatidylserine decarboxylase (n-C12:0) (EC 4.1.1.65), encoded by HMPREF9098_RS02040.
- 1,2-Diacyl-sn-glycerol (ditetradecanoyl, n-C14:0) + ATP → ADP + H+ + 1,2-ditetradecanoyl-sn-glycerol 3-phosphate in the cytoplasm. diacylglycerol kinase (n-C14:0) (EC 2.7.1.107), encoded by HMPREF9098_RS10505.
- 1,2-Diacyl-sn-glycerol (ditetradec-7-enoyl, n-C14:1) + ATP → ADP + H+ + 1,2-ditetradec-7-enoyl-sn-glycerol 3-phosphate in the cytoplasm. diacylglycerol kinase (n-C14:1) (EC 2.7.1.107), encoded by HMPREF9098_RS10505.
- CTP + H+ + 1,2-ditetradec-7-enoyl-sn-glycerol 3-phosphate → CDP-1,2-ditetradec-7-enoylglycerol + Diphosphate in the cytoplasm. CDP-diacylglycerol synthetase (n-C14:1) (EC 2.7.7.41), encoded by HMPREF9098_RS00640 or HMPREF9098_RS06660.
- CDP-1,2-ditetradec-7-enoylglycerol + Glycerol 3-phosphate → CMP + H+ + Phosphatidylglycerophosphate (ditetradec-7-enoyl, n-C14:1) in the cytoplasm. Phosphatidylglycerol synthase (n-C14:1) (EC 2.7.8.5), encoded by HMPREF9098_RS04170.
- H2O + Phosphatidylglycerophosphate (ditetradec-7-enoyl, n-C14:1) → Phosphatidylglycerol (ditetradec-7-enoyl, n-C14:1) + phosphate in the cytoplasm. phosphatidylglycerol phosphate phosphatase (n-C14:1) (EC 3.1.3.27), encoded by HMPREF9098_RS06305.
- CDP-1,2-ditetradec-7-enoylglycerol + L-serine → CMP + H+ + phosphatidylserine (ditetradec-7-enoyl, n-C14:1) in the cytoplasm. Phosphatidylserine syntase (n-C14:1) (EC 2.7.8.8), encoded by HMPREF9098_RS05795.
- H+ + phosphatidylserine (ditetradec-7-enoyl, n-C14:1) → CO2 + phosphatidylethanolamine (ditetradec-7-enoyl, n-C14:1) in the cytoplasm. Phosphatidylserine decarboxylase (n-C14:1) (EC 4.1.1.65), encoded by HMPREF9098_RS02040.
- 1,2-Diacyl-sn-glycerol (dihexadecanoyl, n-C16:0) + ATP → ADP + H+ + 1,2-dihexadecanoyl-sn-glycerol 3-phosphate in the cytoplasm. diacylglycerol kinase (n-C16:0) (EC 2.7.1.107), encoded by HMPREF9098_RS10505.
- 1,2-Diacyl-sn-glycerol (dihexadec-9-enoyl, n-C16:1) + ATP → ADP + H+ + 1,2-dihexadec-9-enoyl-sn-glycerol 3-phosphate in the cytoplasm. diacylglycerol kinase (n-C16:1) (EC 2.7.1.107), encoded by HMPREF9098_RS10505.
- CTP + H+ + 1,2-dihexadec-9-enoyl-sn-glycerol 3-phosphate → CDP-1,2-dihexadec-9-enoylglycerol + Diphosphate in the cytoplasm. CDP-diacylglycerol synthetase (n-C16:1) (EC 2.7.7.41), encoded by HMPREF9098_RS00640 or HMPREF9098_RS06660.
- CDP-1,2-dihexadec-9-enoylglycerol + Glycerol 3-phosphate → CMP + H+ + Phosphatidylglycerophosphate (dihexadec-9-enoyl, n-C16:1) in the cytoplasm. Phosphatidylglycerol synthase (n-C16:1) (EC 2.7.8.5), encoded by HMPREF9098_RS04170.
- H2O + Phosphatidylglycerophosphate (dihexadec-9-enoyl, n-C16:1) → Phosphatidylglycerol (dihexadec-9-enoyl, n-C16:1) + phosphate in the cytoplasm. phosphatidylglycerol phosphate phosphatase (n-C16:1) (EC 3.1.3.27), encoded by HMPREF9098_RS06305.
- CDP-1,2-dihexadec-9-enoylglycerol + L-serine → CMP + H+ + phosphatidylserine (dihexadec-9-enoyl, n-C16:1) in the cytoplasm. Phosphatidylserine syntase (n-C16:1) (EC 2.7.8.8), encoded by HMPREF9098_RS05795.
- H+ + phosphatidylserine (dihexadec-9-enoyl, n-C16:1) → CO2 + phosphatidylethanolamine (dihexadec-9enoyl, n-C16:1) in the cytoplasm. Phosphatidylserine decarboxylase (n-C16:1) (EC 4.1.1.65), encoded by HMPREF9098_RS02040.
- 1,2-Diacyl-sn-glycerol (dioctadecanoyl, n-C18:0) + ATP → ADP + H+ + 1,2-dioctadecanoyl-sn-glycerol 3-phosphate in the cytoplasm. diacylglycerol kinase (n-C18:0) (EC 2.7.1.107), encoded by HMPREF9098_RS10505.
- 1,2-Diacyl-sn-glycerol (dioctadec-11-enoyl, n-C18:1) + ATP → ADP + H+ + 1,2-dioctadec-11-enoyl-sn-glycerol 3-phosphate in the cytoplasm. diacylglycerol kinase (n-C18:1) (EC 2.7.1.107), encoded by HMPREF9098_RS10505.
- CTP + H+ + 1,2-dioctadec-11-enoyl-sn-glycerol 3-phosphate → CDP-1,2-dioctadec-11-enoylglycerol + Diphosphate in the cytoplasm. CDP-diacylglycerol synthetase (n-C18:1) (EC 2.7.7.41), encoded by HMPREF9098_RS06660 or HMPREF9098_RS00640.
- CDP-1,2-dioctadec-11-enoylglycerol + Glycerol 3-phosphate → CMP + H+ + Phosphatidylglycerophosphate (dioctadec-11-enoyl, n-C18:1) in the cytoplasm. Phosphatidylglycerol synthase (n-C18:1) (EC 2.7.8.5), encoded by HMPREF9098_RS04170.
- H2O + Phosphatidylglycerophosphate (dioctadec-11-enoyl, n-C18:1) → Phosphatidylglycerol (dioctadec-11-enoyl, n-C18:1) + phosphate in the cytoplasm. phosphatidylglycerol phosphate phosphatase (n-C18:1) (EC 3.1.3.27), encoded by HMPREF9098_RS06305.
- CDP-1,2-dioctadec-11-enoylglycerol + L-serine → CMP + H+ + phosphatidylserine (dioctadec-11-enoyl, n-C18:1) in the cytoplasm. Phosphatidylserine syntase (n-C18:1) (EC 2.7.8.8), encoded by HMPREF9098_RS05795.
- H+ + phosphatidylserine (dioctadec-11-enoyl, n-C18:1) → CO2 + phosphatidylethanolamine (dioctadec-11-enoyl, n-C18:1) in the cytoplasm. Phosphatidylserine decarboxylase (n-C18:1) (EC 4.1.1.65), encoded by HMPREF9098_RS02040.
- Dodecanoyl-ACP (n-C12:0ACP) + Glycerol 3-phosphate → 1-acyl-sn-glycerol 3-phosphate(2-) + acyl carrier protein in the cytoplasm. glycerol-3-phosphate acyltransferase (C12:0) (EC 2.3.1.15), encoded by HMPREF9098_RS06405 and HMPREF9098_RS00620.
- 1-acyl-sn-glycerol 3-phosphate(2-) + Dodecanoyl-ACP (n-C12:0ACP) → acyl carrier protein + 1,2-didodecanoyl-sn-glycerol 3-phosphate in the cytoplasm. 1-tetradecanoyl-sn-glycerol 3-phosphate O-acyltransferase (n-C12:0) (EC 2.3.1.51), encoded by HMPREF9098_RS09465 or HMPREF9098_RS10570 or HMPREF9098_RS00645.
- Glycerol 3-phosphate + Myristoyl-ACP (n-C14:0ACP) → 1-tetradecanoyl-sn-glycerol 3-phosphate + acyl carrier protein in the cytoplasm. glycerol-3-phosphate acyltransferase (C14:0) (EC 2.3.1.15), encoded by HMPREF9098_RS06405 and HMPREF9098_RS00620.
- 1-tetradecanoyl-sn-glycerol 3-phosphate + Myristoyl-ACP (n-C14:0ACP) → acyl carrier protein + 1,2-ditetradecanoyl-sn-glycerol 3-phosphate in the cytoplasm. 1-tetradecanoyl-sn-glycerol 3-phosphate O-acyltransferase (n-C14:0) (EC 2.3.1.51), encoded by HMPREF9098_RS09465 or HMPREF9098_RS00645 or HMPREF9098_RS10570.
- Glycerol 3-phosphate + cis-tetradec-7-enoyl-[acyl-carrier protein] (n-C14:1) → 1-tetradec-7-enoyl-sn-glycerol 3-phosphate + acyl carrier protein in the cytoplasm. glycerol-3-phosphate acyltransferase (C14:1) (EC 2.3.1.15), encoded by HMPREF9098_RS06405 and HMPREF9098_RS00620.
- 1-tetradec-7-enoyl-sn-glycerol 3-phosphate + cis-tetradec-7-enoyl-[acyl-carrier protein] (n-C14:1) → acyl carrier protein + 1,2-ditetradec-7-enoyl-sn-glycerol 3-phosphate in the cytoplasm. 1-tetradec-7-enoyl-sn-glycerol 3-phosphate O-acyltransferase (n-C14:1) (EC 2.3.1.51), encoded by HMPREF9098_RS10570 or HMPREF9098_RS00645 or HMPREF9098_RS09465.
- Glycerol 3-phosphate + Palmitoyl-ACP (n-C16:0ACP) → 1-hexadecanoyl-sn-glycerol 3-phosphate + acyl carrier protein in the cytoplasm. glycerol-3-phosphate acyltransferase (C16:0) (EC 2.3.1.15), encoded by HMPREF9098_RS00620 and HMPREF9098_RS06405.
- 1-hexadecanoyl-sn-glycerol 3-phosphate + Palmitoyl-ACP (n-C16:0ACP) → acyl carrier protein + 1,2-dihexadecanoyl-sn-glycerol 3-phosphate in the cytoplasm. 1-hexadecanoyl-sn-glycerol 3-phosphate O-acyltransferase (n-C16:0) (EC 2.3.1.51), encoded by HMPREF9098_RS09465 or HMPREF9098_RS00645 or HMPREF9098_RS10570.
- Glycerol 3-phosphate + cis-hexadec-9-enoyl-[acyl-carrier protein] (n-C16:1) → 1-hexadec-9-enoyl-sn-glycerol 3-phosphate + acyl carrier protein in the cytoplasm. glycerol-3-phosphate acyltransferase (C16:1) (EC 2.3.1.15), encoded by HMPREF9098_RS06405 and HMPREF9098_RS00620.
- 1-hexadec-9-enoyl-sn-glycerol 3-phosphate + cis-hexadec-9-enoyl-[acyl-carrier protein] (n-C16:1) → acyl carrier protein + 1,2-dihexadec-9-enoyl-sn-glycerol 3-phosphate in the cytoplasm. 1-hexadec-7-enoyl-sn-glycerol 3-phosphate O-acyltransferase (n-C16:1) (EC 2.3.1.51), encoded by HMPREF9098_RS09465 or HMPREF9098_RS00645 or HMPREF9098_RS10570.
- Glycerol 3-phosphate + Octadecanoyl-ACP (n-C18:0ACP) → 1-octadecanoyl-sn-glycerol 3-phosphate + acyl carrier protein in the cytoplasm. glycerol-3-phosphate acyltransferase (C18:0) (EC 2.3.1.15), encoded by HMPREF9098_RS06405 and HMPREF9098_RS00620.
- 1-octadecanoyl-sn-glycerol 3-phosphate + Octadecanoyl-ACP (n-C18:0ACP) → acyl carrier protein + 1,2-dioctadecanoyl-sn-glycerol 3-phosphate in the cytoplasm. 1-octadecanoyl-sn-glycerol 3-phosphate O-acyltransferase (n-C18:0) (EC 2.3.1.51), encoded by HMPREF9098_RS10570 or HMPREF9098_RS00645 or HMPREF9098_RS09465.
- Glycerol 3-phosphate + cis-octadec-11-enoyl-[acyl-carrier protein] (n-C18:1) → 1-octadec-11-enoyl-sn-glycerol 3-phosphate + acyl carrier protein in the cytoplasm. glycerol-3-phosphate acyltransferase (C18:1) (EC 2.3.1.15), encoded by HMPREF9098_RS00620 and HMPREF9098_RS06405.
- 1-octadec-11-enoyl-sn-glycerol 3-phosphate + cis-octadec-11-enoyl-[acyl-carrier protein] (n-C18:1) → acyl carrier protein + 1,2-dioctadec-11-enoyl-sn-glycerol 3-phosphate in the cytoplasm. 1-octadec-7-enoyl-sn-glycerol 3-phosphate O-acyltransferase (n-C18:1) (EC 2.3.1.51), encoded by HMPREF9098_RS00645 or HMPREF9098_RS10570 or HMPREF9098_RS09465.
- Glycerol 3-phosphate + NAD+ ⇌ Dihydroxyacetone phosphate + H+ + NADH in the cytoplasm. Glycerol-3-Phosphate Dehydrogenase (NAD) (EC 1.1.1.94), encoded by HMPREF9098_RS06045.
- Glycerol 3-phosphate + NADP+ → Dihydroxyacetone phosphate + H+ + NADPH in the cytoplasm. glycerol-3-phosphate dehydrogenase (NADP) (EC 1.1.1.94), encoded by HMPREF9098_RS06045.
- 1,2-Dianteisoheptadecanoyl-sn-glycerol + ATP → ADP + H+ + 1,2-dianteisoheptadecanoyl-sn-glycerol 3-phosphate (14-methyl-hexadecanoyl, anteiso-C17) in the cytoplasm. anteisoheptadecanoyl-Diacylglycerol kinase (EC 2.7.1.107), encoded by HMPREF9098_RS10505.
- 1,2-Dianteisopentadecanoyl-sn-glycerol + ATP → ADP + H+ + 1,2-dianteisopentadecanoyl-sn-glycerol 3-phosphate (12-methyl-tetradecanoyl, anteiso-C15) in the cytoplasm. anteisopentadecanoyl-Diacylglycerol kinase (EC 2.7.1.107), encoded by HMPREF9098_RS10505.
- 1,2-Diisoheptadecanoyl-sn-glycerol + ATP → ADP + H+ + 1,2-diisoheptadecanoyl-sn-glycerol 3-phosphate (15-methyl-hexadecanoyl, iso-C17) in the cytoplasm. isoheptadecanoyl-Diacylglycerol kinase (EC 2.7.1.107), encoded by HMPREF9098_RS10505.
- 1,2-Diisohexadecanoyl-sn-glycerol + ATP → ADP + H+ + 1,2-diisohexadecanoyl-sn-glycerol 3-phosphate (14-methyl-pentadecanoyl, iso-C16) in the cytoplasm. isohexadecanoyl-Diacylglycerol kinase (EC 2.7.1.107), encoded by HMPREF9098_RS10505.
- 1,2-Diisopentadecanoyl-sn-glycerol + ATP → ADP + H+ + 1,2-diisopentadecanoyl-sn-glycerol 3-phosphate (13-methyl-tetradecanoyl, iso-C15) in the cytoplasm. isopentadecanoyl-Diacylglycerol kinase (EC 2.7.1.107), encoded by HMPREF9098_RS10505.
- 1,2-Diisotetradecanoyl-sn-glycerol + ATP → ADP + H+ + 1,2-diisotetradecanoyl-sn-glycerol 3-phosphate (12-methyl-tridecanoyl, iso-C14) in the cytoplasm. isotetradecanoyl-Diacylglycerol kinase (EC 2.7.1.107), encoded by HMPREF9098_RS10505.

Genes: HMPREF9098_RS00190, HMPREF9098_RS10570, HMPREF9098_RS00645, HMPREF9098_RS09465, HMPREF9098_RS04330, HMPREF9098_RS09635, HMPREF9098_RS10505, HMPREF9098_RS00640, HMPREF9098_RS06660, HMPREF9098_RS06405, HMPREF9098_RS00620, HMPREF9098_RS06045, HMPREF9098_RS05925, HMPREF9098_RS06305, HMPREF9098_RS04170, HMPREF9098_RS02040, HMPREF9098_RS05795

Subsystem: Glycerophospholipid metabolism